Thiamine biosynthesis

Organism: Theobroma cacao
Source: Plant Reactome R-TCA-1119629; GO: thiamine biosynthetic process (GO:0009228)

Inferred computationally, by protein orthology, from the curated rice pathway; names of forms and residue numbers follow that pathway's proteins.

Part of: Cofactor biosyntheses

Steps, following the curated links (steps without a link are placed after those that make their inputs):

Reaction 1: phosphomethylpyrimidine kinase
Equation: hydroxymethylpyrimidine phosphate + ATP -> 4-amino-5-hydroxymethyl-2-methylpyrimidine-pyrophosphate + ADP
Takes place in: cytosol
Catalyst: TCM_006934, phosphomethylpyrimidine kinase activity (EC 2.7.4.7)
Where:
  hydroxymethylpyrimidine phosphate = 4-amino-2-methyl-5-phosphooxymethylpyrimidine
  4-amino-5-hydroxymethyl-2-methylpyrimidine-pyrophosphate = 4-amino-2-methyl-5-diphosphooxymethylpyrimidine
Next: step 2

Reaction 2: thiamine-phosphate diphosphorylase
Equation: 4-methyl-5-(beta-hydroxyethyl)thiazole phosphate + 4-amino-5-hydroxymethyl-2-methylpyrimidine-pyrophosphate -> TMP + PPi
Takes place in: cytosol
Catalyst: TCM_006934, thiamine-phosphate diphosphorylase activity (EC 2.5.1.3)
Where:
  4-methyl-5-(beta-hydroxyethyl)thiazole phosphate = 4-methyl-5-(2-phosphonooxyethyl)thiazole
  TMP = thiamine(1+) monophosphate

Reaction 3: 1-deoxy-D-xylulose-5-phosphate synthase
Equation: D-glyceraldehyde-3-phosphate + PYR -> 1-deoxy-D-xylulose 5-phosphate + CO2
Takes place in: cytosol
Catalyst: 1-deoxy-D-xylulose-5-phosphate synthase, 1-deoxy-D-xylulose-5-phosphate synthase activity (EC 2.2.1.7)
Where:
  D-glyceraldehyde-3-phosphate = glyceraldehyde 3-phosphate
  PYR = pyruvate
  1-deoxy-D-xylulose-5-phosphate synthase = any of TCM_021107, TCM_038364
Leads on, in another pathway, to: 2-C-methyl-D-erythritol-4-phosphate+NADP+->1-deoxy-D-xylulose 5-phosphate+NADPH (in Methylerythritol phosphate pathway)

Members (3): TCM_006934, TCM_021107, TCM_038364